ppGpp metabolism

Organism: Bifidobacterium breve 689b
Source: Bifidobacterium_breve_689b_PGDB PathoLogic 1.0 (computationally predicted pathway/genome database)

Identifier: PPGPPMET-PWY
Synonyms: guanosine 3'-diphosphate 5'-diphosphate biosynthesis; ppGpp biosynthesis
Pathway class: Metabolic Regulator Biosynthesis
Evidence: computational

Steps:
1. pppGpp + H2O => GTP + diphosphate (EC 3.1.7.2; RXN0-6427)
   no enzyme is linked to this step in the database
   follows step 2
2. ATP + GTP => pppGpp + AMP + H+ (EC 2.7.6.5; GTPPYPHOSKIN-RXN)
   enzyme: Bifunctional (p)ppGpp synthase/hydrolase RelA, encoded by relA (KFKCNJGC_01204)
   enzyme: GTP pyrophosphokinase YwaC, encoded by ywaC (KFKCNJGC_01238)
   follows step 6
3. H2O + pppGpp => H+ + phosphate + ppGpp (EC 3.6.1.40; PPPGPPHYDRO-RXN)
   enzyme: Guanosine-5'-triphosphate,3'-diphosphate pyrophosphatase, encoded by gppA (KFKCNJGC_00755)
4. ATP + GDP => AMP + ppGpp + H+ (EC 2.7.6.5; GDPPYPHOSKIN-RXN)
   enzyme: GTP pyrophosphokinase YwaC, encoded by ywaC (KFKCNJGC_01238)
   follows step 5
5. ppGpp + H2O => diphosphate + GDP (EC 3.1.7.2; PPGPPSYN-RXN)
   no enzyme is linked to this step in the database
   follows step 3
6. ATP + GDP => ADP + GTP (EC 2.7.4.6; GDPKIN-RXN)
   no enzyme is linked to this step in the database

Genes (3): relA, ywaC, gppA
